A KEGG organism pathway
Organism: Humulus lupulus (common hop) (Eukaryotes > Plants > Eudicots > Hemp family)
Projected from a reference pathway through KEGG orthologs, so not all of it need apply to this organism.
Only part of this genome's gene assignments is listed here.

Reaction sequence 1 (genes listed for only part of it):
Step 1: Phosphoenolpyruvate => Oxaloacetate. Orthophosphate + Oxaloacetate <=> H2O + Phosphoenolpyruvate + CO2 (R00345, EC 4.1.1.31). Catalysed by phosphoenolpyruvate carboxylase: 133817380.
Step 2: Oxaloacetate <=> (S)-Malate. (S)-Malate + NADP+ <=> Oxaloacetate + NADPH + H+ (R00343, EC 1.1.1.82). Catalysed by malate dehydrogenase (NADP+): 133797879.
Step 3: (S)-Malate <=> Pyruvate + CO2. Reaction R00216.
Step 4: Pyruvate <=> Phosphoenolpyruvate. ATP + Pyruvate + Orthophosphate <=> AMP + Phosphoenolpyruvate + Diphosphate (R00206, EC 2.7.9.1). Catalysed by pyruvate, orthophosphate dikinase: 133819317.

Further reactions:
  Pyruvate + Thiamin diphosphate => 2-(alpha-Hydroxyethyl)thiamine diphosphate. Pyruvate + Thiamin diphosphate <=> 2-(alpha-Hydroxyethyl)thiamine diphosphate + CO2 (R00014, EC 1.2.4.1). Catalysed by pyruvate dehydrogenase E1 component subunit alpha: 133797415.
  2-(alpha-Hydroxyethyl)thiamine diphosphate + Enzyme N6-(lipoyl)lysine <=> [Dihydrolipoyllysine-residue acetyltransferase] S-acetyldihydrolipoyllysine + Thiamin diphosphate (R03270, EC 1.2.4.1). Catalysed by pyruvate dehydrogenase E1 component subunit alpha: 133797415.
  Phosphoenolpyruvate => Pyruvate. ATP + Pyruvate <=> ADP + Phosphoenolpyruvate (R00200, EC 2.7.1.40). Catalysed by pyruvate kinase: 133797837, 133803126.
  Acetyl phosphate => Acetate. Acetyl phosphate + H2O <=> Acetate + Orthophosphate (R00317, EC 3.6.1.7). Catalysed by acylphosphatase: 133831136.
  Acetate <=> Acetyl adenylate. ATP + Acetate <=> Diphosphate + Acetyl adenylate (R00316, EC 6.2.1.1). Catalysed by acetate/butyrate---CoA ligase: 133819510.
  Acetyl adenylate <=> Acetyl-CoA. Acetyl adenylate + CoA <=> AMP + Acetyl-CoA (R00236, EC 6.2.1.1). Catalysed by acetate/butyrate---CoA ligase: 133819510.
  Acetyl-CoA => (S)-Malate. (S)-Malate + CoA <=> Acetyl-CoA + H2O + Glyoxylate (R00472, EC 2.3.3.9). Catalysed by malate synthase: 133781422.
  Acetyl-CoA => Malonyl-CoA. ATP + Acetyl-CoA + HCO3- <=> ADP + Orthophosphate + Malonyl-CoA (R00742, EC 6.4.1.2). Catalysed by acetyl-CoA carboxylase, biotin carboxylase subunit: 133800080; acetyl-CoA carboxylase carboxyl transferase subunit beta: 133824347; acetyl-CoA carboxylase / biotin carboxylase 1: 133805312.
  Acetyl-CoA => alpha-Isopropylmalate. alpha-Isopropylmalate + CoA <=> Acetyl-CoA + 3-Methyl-2-oxobutanoic acid + H2O (R01213, EC 2.3.3.13). Catalysed by 2-isopropylmalate synthase: 133818731.
  (R)-Lactate => Pyruvate. (R)-Lactate + 2 Ferricytochrome c <=> Pyruvate + 2 Ferrocytochrome c + 2 H+ (R00197, EC 1.1.2.4). Catalysed by D-lactate dehydrogenase (cytochrome): 133823525.
  Oxaloacetate <=> Phosphoenolpyruvate. ATP + Oxaloacetate <=> ADP + Phosphoenolpyruvate + CO2 (R00341, EC 4.1.1.49). Catalysed by phosphoenolpyruvate carboxykinase (ATP): 133806893.
  Phosphoenolpyruvate => Pyruvate. Nucleoside triphosphate + Pyruvate <=> NDP + Phosphoenolpyruvate (R02320, EC 2.7.1.40). Catalysed by pyruvate kinase: 133797837, 133803126.
  (S)-Malate <=> Fumarate. (S)-Malate <=> Fumarate + H2O (R01082, EC 4.2.1.2). Catalysed by fumarate hydratase, class II: 133789295.
  Acetaldehyde <=> Acetate. Acetaldehyde + NAD+ + H2O <=> Acetate + NADH + H+ (R00710, EC 1.2.1.3). Catalysed by aldehyde dehydrogenase family 7 member A1: 133797293.
  Methylglyoxal => (R)-Lactate. (R)-Lactate <=> Methylglyoxal + H2O (R09796, EC 4.2.1.130). Catalysed by D-lactate dehydratase: 133785076.

The pathway described above: Pyruvate metabolism - Humulus lupulus (common hop)
KEGG pathway hlp00620
Class: Metabolism > Carbohydrate metabolism

Modules complete in this genome:
  C4-dicarboxylic acid cycle, NADP - malic enzyme type (M00172)
